L-isoleucine biosynthesis in Syntrophothermus lipocalidus DSM 12680

Class: Amino-acid biosynthesis. Proteins placed by automatic annotation (unreviewed entries).

Sub-pathway: 2-oxobutanoate from pyruvate
Step 1 of 3: (R)-citramalate synthase (EC 2.3.3.21). Genes: Slip_2155 (D7CJ19)
  pyruvate + acetyl-CoA + H2O = (3R)-citramalate + CoA + H(+) [RHEA:19045]

Sub-pathway: L-isoleucine from 2-oxobutanoate
Step 1 of 4: acetolactate synthase (EC 2.2.1.6). Genes: Slip_2161 (D7CJ25), Slip_2162 (D7CJ26)
  2 pyruvate + H(+) = (2S)-2-acetolactate + CO2 [RHEA:25249]
Step 2 of 4: ketol-acid reductoisomerase (NADP(+)) (EC 1.1.1.86); ketol-acid reductoisomerase [NAD(P)(+)] (EC 1.1.1.383). Genes: ilvC (Slip_2160, D7CJ24)
  (2R)-2,3-dihydroxy-3-methylbutanoate + NADP(+) = (2S)-2-acetolactate + NADPH + H(+) [RHEA:22068]
  (2R,3R)-2,3-dihydroxy-3-methylpentanoate + NADP(+) = (S)-2-ethyl-2-hydroxy-3-oxobutanoate + NADPH + H(+) [RHEA:13493]
Step 3 of 4: dihydroxy-acid dehydratase (EC 4.2.1.9). Genes: ilvD (Slip_2163, D7CJ27)
  (2R)-2,3-dihydroxy-3-methylbutanoate = 3-methyl-2-oxobutanoate + H2O [RHEA:24809]
  (2R,3R)-2,3-dihydroxy-3-methylpentanoate = (S)-3-methyl-2-oxopentanoate + H2O [RHEA:27694]
Step 4 of 4: branched-chain-amino-acid transaminase (EC 2.6.1.42). Genes: ilvE (Slip_2164, D7CJ28)
  L-leucine + 2-oxoglutarate = 4-methyl-2-oxopentanoate + L-glutamate [RHEA:18321]
  L-isoleucine + 2-oxoglutarate = (S)-3-methyl-2-oxopentanoate + L-glutamate [RHEA:24801]
  L-valine + 2-oxoglutarate = 3-methyl-2-oxobutanoate + L-glutamate [RHEA:24813]
